A KEGG organism pathway
Organism: Mixta gaviniae (Prokaryotes > Bacteria > Enterobacteria > Mixta)
Genes are placed on KEGG's reference pathway by orthology. The organism may not use every step.

[Reaction sequence 1]
1. Pyruvate => (S)-2-Acetolactate. (S)-2-Acetolactate + CO2 <=> 2 Pyruvate (R00226, EC 2.2.1.6). Catalysed by acetolactate synthase I/II/III large subunit: C2E15_04260, C2E15_20435, C2E15_21130; acetolactate synthase I/III small subunit: C2E15_04265; acetolactate synthase II small subunit: C2E15_20430.
2. (S)-2-Acetolactate <=> 3-Hydroxy-3-methyl-2-oxobutanoic acid (R05071, EC 1.1.1.86). Catalysed by ketol-acid reductoisomerase: C2E15_20405.
3. 3-Hydroxy-3-methyl-2-oxobutanoic acid <=> (R)-2,3-Dihydroxy-3-methylbutanoate. (R)-2,3-Dihydroxy-3-methylbutanoate + NADP+ <=> 3-Hydroxy-3-methyl-2-oxobutanoic acid + NADPH + H+ (R04440, EC 1.1.1.86). Catalysed by ketol-acid reductoisomerase: C2E15_20405.
  Alternative to steps 2-3: (S)-2-Acetolactate => (R)-2,3-Dihydroxy-3-methylbutanoate. (R)-2,3-Dihydroxy-3-methylbutanoate + NADP+ <=> (S)-2-Acetolactate + NADPH + H+ (R04439, EC 1.1.1.86). Catalysed by ketol-acid reductoisomerase: C2E15_20405.
4. (R)-2,3-Dihydroxy-3-methylbutanoate => 3-Methyl-2-oxobutanoic acid. (R)-2,3-Dihydroxy-3-methylbutanoate <=> 3-Methyl-2-oxobutanoic acid + H2O (R04441, EC 4.2.1.9). Catalysed by dihydroxy-acid dehydratase: C2E15_20420.
5. 3-Methyl-2-oxobutanoic acid => L-Valine. L-Valine + 2-Oxoglutarate <=> 3-Methyl-2-oxobutanoic acid + L-Glutamate (R01214, EC 2.6.1.42). Catalysed by branched-chain amino acid aminotransferase: C2E15_12620, C2E15_20425.
6. New starting compound: 2-Oxobutanoate => (S)-2-Aceto-2-hydroxybutanoate. Pyruvate + 2-Oxobutanoate <=> (S)-2-Aceto-2-hydroxybutanoate + CO2 (R08648, EC 2.2.1.6). Catalysed by acetolactate synthase I/II/III large subunit: C2E15_04260, C2E15_20435, C2E15_21130; acetolactate synthase I/III small subunit: C2E15_04265; acetolactate synthase II small subunit: C2E15_20430.
7. (S)-2-Aceto-2-hydroxybutanoate <=> (R)-3-Hydroxy-3-methyl-2-oxopentanoate (R05069, EC 1.1.1.86). Catalysed by ketol-acid reductoisomerase: C2E15_20405.
8. (R)-3-Hydroxy-3-methyl-2-oxopentanoate <=> (R)-2,3-Dihydroxy-3-methylpentanoate. (R)-2,3-Dihydroxy-3-methylpentanoate + NADP+ <=> (R)-3-Hydroxy-3-methyl-2-oxopentanoate + NADPH + H+ (R05068, EC 1.1.1.86). Catalysed by ketol-acid reductoisomerase: C2E15_20405.
9. (R)-2,3-Dihydroxy-3-methylpentanoate => (S)-3-Methyl-2-oxopentanoic acid. (R)-2,3-Dihydroxy-3-methylpentanoate <=> (S)-3-Methyl-2-oxopentanoic acid + H2O (R05070, EC 4.2.1.9). Catalysed by dihydroxy-acid dehydratase: C2E15_20420.
10. (S)-3-Methyl-2-oxopentanoic acid => L-Isoleucine. L-Isoleucine + 2-Oxoglutarate <=> (S)-3-Methyl-2-oxopentanoic acid + L-Glutamate (R02199, EC 2.6.1.42). Catalysed by branched-chain amino acid aminotransferase: C2E15_12620, C2E15_20425.

[Reaction sequence 2]
1. 3-Methyl-2-oxobutanoic acid + Acetyl-CoA => alpha-Isopropylmalate. alpha-Isopropylmalate + CoA <=> Acetyl-CoA + 3-Methyl-2-oxobutanoic acid + H2O (R01213, EC 2.3.3.13). Catalysed by 2-isopropylmalate synthase: C2E15_04255.
2. alpha-Isopropylmalate <=> (2R,3S)-3-Isopropylmalate. alpha-Isopropylmalate <=> 2-Isopropylmaleate + H2O (R03968, EC 4.2.1.33). Catalysed by 3-isopropylmalate/(R)-2-methylmalate dehydratase large subunit: leuC (C2E15_04245); 3-isopropylmalate/(R)-2-methylmalate dehydratase small subunit: leuD (C2E15_04240). Then: (2R,3S)-3-Isopropylmalate <=> 2-Isopropylmaleate + H2O (R04001, EC 4.2.1.33). Catalysed by 3-isopropylmalate/(R)-2-methylmalate dehydratase large subunit: leuC; 3-isopropylmalate/(R)-2-methylmalate dehydratase small subunit: leuD.
3. (2R,3S)-3-Isopropylmalate => 4-Methyl-2-oxopentanoate. (2R,3S)-3-Isopropylmalate + NAD+ <=> (2S)-2-Isopropyl-3-oxosuccinate + NADH + H+ (R04426, EC 1.1.1.85). Catalysed by 3-isopropylmalate dehydrogenase: leuB (C2E15_04250). Then: 4-Methyl-2-oxopentanoate + CO2 <=> (2S)-2-Isopropyl-3-oxosuccinate (R01652). Non-enzymatic.

[Reaction sequence 3 (genes listed for only part of it)]
1. Pyruvate => (R)-2-Methylmalate. Reaction R07399. No gene is listed for this step.
2. (R)-2-Methylmalate => 2-Methylmaleate. (R)-2-Methylmalate <=> 2-Methylmaleate + H2O (R03896, EC 4.2.1.35). Catalysed by 3-isopropylmalate/(R)-2-methylmalate dehydratase large subunit: leuC; 3-isopropylmalate/(R)-2-methylmalate dehydratase small subunit: leuD.
3. 2-Methylmaleate => D-erythro-3-Methylmalate. 2-Methylmaleate + H2O <=> D-erythro-3-Methylmalate (R03898, EC 4.2.1.35). Catalysed by 3-isopropylmalate/(R)-2-methylmalate dehydratase large subunit: leuC; 3-isopropylmalate/(R)-2-methylmalate dehydratase small subunit: leuD.
4. D-erythro-3-Methylmalate => 2-Oxobutanoate. 2-Oxobutanoate + CO2 + NADH + H+ <=> D-erythro-3-Methylmalate + NAD+ (R00994, EC 1.1.1.85). Catalysed by 3-isopropylmalate dehydrogenase: leuB.

[Further reactions]
  L-Threonine => 2-Oxobutanoate. L-Threonine <=> 2-Oxobutanoate + Ammonia (R00996, EC 4.3.1.19). Catalysed by threonine dehydratase: ilvA (C2E15_20415).
  3-Methyl-2-oxobutanoic acid <=> L-Valine. L-Valine + Pyruvate <=> 3-Methyl-2-oxobutanoic acid + L-Alanine (R01215, EC 2.6.1.66). Catalysed by valine--pyruvate aminotransferase: C2E15_00285; alanine-synthesizing transaminase: C2E15_14475.
  L-Leucine <=> 4-Methyl-2-oxopentanoate. L-Leucine + 2-Oxoglutarate <=> 4-Methyl-2-oxopentanoate + L-Glutamate (R01090, EC 2.6.1.42). Catalysed by branched-chain amino acid aminotransferase: C2E15_12620, C2E15_20425.

The pathway described above: Valine, leucine and isoleucine biosynthesis - Mixta gaviniae
KEGG pathway pgz00290
Class: Metabolism > Amino acid metabolism

[Modules complete in this genome]
  Valine/isoleucine biosynthesis, pyruvate => valine / 2-oxobutanoate => isoleucine (M00019)
  Isoleucine biosynthesis, threonine => 2-oxobutanoate => isoleucine (M00570)
  Leucine biosynthesis, 2-oxoisovalerate => 2-oxoisocaproate (M00432)
